EMBL GEMs Kribbella catacumbae DSM 19601: Pyruvate metabolism
Organism: Kribbella catacumbae DSM 19601
11 reactions and 12 genes.
The model file names no subsystems; reactions are grouped by the subsystem or pathway that their identifiers have in BiGG, VMH, KEGG or MetaCyc, so a group may be only a fragment of its pathway.

1. Acetate kinase (ACKr), EC 2.7.2.15
   Acetate + ATP ⇌ Acetyl phosphate + ADP  (cytosol)
   Genes: WP_020385063.1

2. Phosphotransacetylase (PTAr), EC 2.3.1.8
   Acetyl-CoA + Phosphate ⇌ Acetyl phosphate + CoA  (cytosol)
   Genes: WP_020385064.1

3. Acetyl-CoA synthetase (ACS), EC 6.2.1.1
   Acetate + ATP + CoA → Acetyl-CoA + AMP + Diphosphate  (cytosol)
   Genes: WP_020388714.1 or WP_040457243.1

4. Aldose reductase (acetol) (ALR3)
   Acetol + H+ + NADPH → (S)-Propane-1,2-diol + NADP+  (cytosol)

5. D-Lactaldehyde NAD+ oxidoreductase (glutathione-formylating) (LALDO)
   Reduced glutathione + D-Lactaldehyde + NAD+ ⇌ H+ + (R)-S-Lactoylglutathione + NADH  (cytosol)
   Genes: WP_020389571.1 or WP_026162778.1

6. D-lactate dehydrogenase (LDH_D), EC 1.1.1.28
   D-Lactate + NAD+ ⇌ H+ + NADH + Pyruvate  (cytosol)
   Genes: WP_020390272.1

7. Pyruvate flavodoxin oxidoreductase (PFOR), EC 1.2.7.-, 1.2.7.1
   CoA + H+ + Pyruvate + Flavodoxin (oxidized) - obsolete → Acetyl-CoA + CO2 + Flavodoxin (reduced) - obsolete  (cytosol)
   Genes: WP_020391773.1 and WP_026162529.1

8. Pyruvate decarboxylase (PYRDC), EC 4.1.1.1
   H+ + Pyruvate → Acetaldehyde + CO2  (cytosol)
   Genes: WP_020386783.1

9. Alcohol dehydrogenase  reverse rxn  acetaldehyde   ethanol (ALCD2ir), EC 1.1.1.71
   Acetaldehyde + H+ + NADH → Ethanol + NAD+  (cytosol)
   Genes: WP_020385061.1

10. Alcohol dehydrogenase (ethanol) (ALCD2x), EC 1.1.1.71
   Ethanol + NAD+ ⇌ Acetaldehyde + H+ + NADH  (cytosol)
   Genes: WP_020385061.1 or WP_020389571.1 or WP_026162778.1

11. L LACD (L_LACD)
   L-Lactate + 2 Ferricytochrome c → Pyruvate + 2 Ferrocytochrome c C42H53FeN8O6S2  (cytosol)
   Genes: WP_026163763.1